L-arginine biosynthesis in Pollutimonas thiosulfatoxidans

Class: Amino-acid biosynthesis. Proteins placed by automatic annotation (unreviewed entries).

Sub-pathway: N(2)-acetyl-L-ornithine from L-glutamate
Step 1 of 4: amino-acid N-acetyltransferase (EC 2.3.1.1). Genes: argA (CKA81_07760, A0A410GBS3)
  L-glutamate + acetyl-CoA = N-acetyl-L-glutamate + CoA + H(+) [RHEA:24292]
Step 1 of 4: amino-acid N-acetyltransferase (EC 2.3.1.1); glutamate N-acetyltransferase (EC 2.3.1.35). Genes: argJ (CKA81_11045, A0A410GDC6)
  L-glutamate + acetyl-CoA = N-acetyl-L-glutamate + CoA + H(+) [RHEA:24292]
  N(2)-acetyl-L-ornithine + L-glutamate = N-acetyl-L-glutamate + L-ornithine [RHEA:15349]
Step 2 of 4: acetylglutamate kinase (EC 2.7.2.8). Genes: argB (CKA81_15885, A0A410GFU8)
  N-acetyl-L-glutamate + ATP = N-acetyl-L-glutamyl 5-phosphate + ADP [RHEA:14629]
Step 3 of 4: N-acetyl-gamma-glutamyl-phosphate reductase (EC 1.2.1.38). Genes: argC (CKA81_10790, A0A410GD94)
  N-acetyl-L-glutamate 5-semialdehyde + phosphate + NADP(+) = N-acetyl-L-glutamyl 5-phosphate + NADPH + H(+) [RHEA:21588]
Step 4 of 4: acetylornithine transaminase (EC 2.6.1.11). Genes: argD (CKA81_14255, A0A410GF05), argD (CKA81_16575, A0A410GG67)
  N(2)-acetyl-L-ornithine + 2-oxoglutarate = N-acetyl-L-glutamate 5-semialdehyde + L-glutamate [RHEA:18049]

Sub-pathway: carbamoyl phosphate from bicarbonate
Step 1 of 1: carbamoyl-phosphate synthase (glutamine-hydrolyzing) (EC 6.3.5.5). Genes: carA (CKA81_09375, A0A410GCL0)
  hydrogencarbonate + L-glutamine + 2 ATP + H2O = carbamoyl phosphate + L-glutamate + 2 ADP + phosphate + 2 H(+) [RHEA:18633]
  L-glutamine + H2O = L-glutamate + NH4(+) [RHEA:15889]
Step 1 of 1: carbamoyl-phosphate synthase (glutamine-hydrolyzing) (EC 6.3.5.5); carbamoyl-phosphate synthase (ammonia) (EC 6.3.4.16). Genes: carB (CKA81_09370, A0A410GCI6)
  hydrogencarbonate + L-glutamine + 2 ATP + H2O = carbamoyl phosphate + L-glutamate + 2 ADP + phosphate + 2 H(+) [RHEA:18633]
  hydrogencarbonate + NH4(+) + 2 ATP = carbamoyl phosphate + 2 ADP + phosphate + 2 H(+) [RHEA:18029]

Sub-pathway: L-arginine from L-ornithine and carbamoyl phosphate
Step 1 of 3: ornithine carbamoyltransferase (EC 2.1.3.3). Genes: argF (CKA81_03735, A0A410G9Q7)
  carbamoyl phosphate + L-ornithine = L-citrulline + phosphate + H(+) [RHEA:19513]
Step 2 of 3: argininosuccinate synthase (EC 6.3.4.5). Genes: argG (CKA81_03730, A0A410G9Q5)
  L-citrulline + L-aspartate + ATP = 2-(N(omega)-L-arginino)succinate + AMP + diphosphate + H(+) [RHEA:10932]
Step 3 of 3: argininosuccinate lyase (EC 4.3.2.1). Genes: argH (CKA81_06390, A0A410GB38)
  2-(N(omega)-L-arginino)succinate = fumarate + L-arginine [RHEA:24020]
